Vitamin B6 metabolism - Nakamurella multipartita
KEGG pathway nml00750
Organism: Nakamurella multipartita (Prokaryotes > Bacteria > Actinomycetota > Nakamurella)
The steps and any description are KEGG's general ones. This genome's genes are matched to them by orthology.
Class: Metabolism > Metabolism of cofactors and vitamins

Reactions
- 2-Oxo-3-hydroxy-4-phosphobutanoate <=> O-Phospho-4-hydroxy-L-threonine. O-Phospho-4-hydroxy-L-threonine + 2-Oxoglutarate <=> 2-Oxo-3-hydroxy-4-phosphobutanoate + L-Glutamate (R05085, EC 2.6.1.52). Catalysed by phosphoserine aminotransferase: Namu_4709.
- Pyridoxine phosphate => Pyridoxal phosphate. Pyridoxine phosphate + Oxygen <=> Hydrogen peroxide + Pyridoxal phosphate (R00278, EC 1.4.3.5). Catalysed by pyridoxamine 5'-phosphate oxidase: Namu_4707.
- D-Ribose 5-phosphate + D-Glyceraldehyde 3-phosphate + L-Glutamine => Pyridoxal phosphate. D-Ribose 5-phosphate + D-Glyceraldehyde 3-phosphate + L-Glutamine <=> Pyridoxal phosphate + L-Glutamate + 3 H2O + Orthophosphate (R10089, EC 4.3.3.6). Catalysed by pyridoxal 5'-phosphate synthase pdxS subunit: Namu_3415; pyridoxal 5'-phosphate synthase pdxT subunit: Namu_3399.
- O-Phospho-4-hydroxy-L-threonine => 4-Hydroxy-L-threonine. O-Phospho-4-hydroxy-L-threonine + H2O <=> 4-Hydroxy-L-threonine + Orthophosphate (R05086, EC 4.2.3.1). Catalysed by threonine synthase: Namu_1550, Namu_2096.
- Pyridoxine <=> Pyridoxal. Pyridoxine + NADP+ <=> Pyridoxal + NADPH + H+ (R01708, EC 1.1.1.65). Catalysed by pyridoxine 4-dehydrogenase: Namu_0329.
- Pyridoxal => Pyridoxal phosphate. ATP + Pyridoxal <=> ADP + Pyridoxal phosphate (R00174, EC 2.7.1.35). Catalysed by pyridoxine kinase: Namu_5353.
- Pyridoxine <=> Pyridoxal. Pyridoxine + Oxygen <=> Pyridoxal + Hydrogen peroxide (R01711, EC 1.4.3.5). Catalysed by pyridoxamine 5'-phosphate oxidase: Namu_4707.
- Pyridoxine => Pyridoxine phosphate. ATP + Pyridoxine <=> ADP + Pyridoxine phosphate (R01909, EC 2.7.1.35). Catalysed by pyridoxine kinase: Namu_5353.
- Pyridoxamine phosphate => Pyridoxal phosphate. Pyridoxamine phosphate + H2O + Oxygen <=> Pyridoxal phosphate + Ammonia + Hydrogen peroxide (R00277, EC 1.4.3.5). Catalysed by pyridoxamine 5'-phosphate oxidase: Namu_4707.
- Pyridoxamine <=> Pyridoxal. Pyridoxamine + H2O + Oxygen <=> Pyridoxal + Ammonia + Hydrogen peroxide (R01710, EC 1.4.3.5). Catalysed by pyridoxamine 5'-phosphate oxidase: Namu_4707.
- Pyridoxamine => Pyridoxamine phosphate. ATP + Pyridoxamine <=> ADP + Pyridoxamine phosphate (R02493, EC 2.7.1.35). Catalysed by pyridoxine kinase: Namu_5353.

Modules complete in this genome
- Pyridoxal phosphate biosynthesis, R5P + glyceraldehyde-3P + glutamine => pyridoxal-P (M00916)
